# Arabinogalactan biosynthesis - Mycobacterium - Streptomyces tuirus
KEGG pathway stui00572
Organism: Streptomyces tuirus (Prokaryotes > Bacteria > Actinomycetota > Streptomyces)
Derived from the reference map by orthology, which does not show that the pathway is active here.
Class: Metabolism > Glycan biosynthesis and metabolism

## Reactions
Decaprenol phosphate + UDP-N-acetyl-D-glucosamine => GlcNAc-pyrophosphoryldecaprenol. UDP-N-acetyl-D-glucosamine + Decaprenol phosphate <=> UMP + GlcNAc-pyrophosphoryldecaprenol (R12075, EC 2.7.8.35). Catalysed by UDP-GlcNAc:undecaprenyl-phosphate/decaprenyl-phosphate GlcNAc-1-phosphate transferase: GCM10017668_37260, GCM10017668_48810.

## Other genes on the map
GCM10017668_26800: membrane protein [K13687; EC 2.4.2.-]
GCM10017668_20720: coagulation factor 5/8 type [K16648; EC 2.4.2.-]
